Carotenoid biosynthesis in Micromonospora sp. (strain L5)
Subsystem of Path2Models BMID000000140699, a genome-scale metabolic model of Micromonospora sp. (strain L5). It holds 12 reactions and 6 genes.
The model assigns no subsystems; reactions are grouped by the KEGG pathway of their KEGG reaction, so a group may be only a fragment of its pathway. Arrows are two-way because the pipeline did not curate directions.

1. R07858
   Isorenieratene <=> beta-Isorenieratene  (intracellular)
   Genes: ML5_2707

2. R07857
   all-trans-beta-carotene <=> beta-Isorenieratene  (intracellular)
   Genes: ML5_2707

3. carotenoid beta-end group lyase (decyclizing), EC 5.5.1.-, 5.5.1.19
   neurosporene <=> beta-zeacarotene  (intracellular)
   Genes: ML5_5108

4. carotenoid beta-end group lyase (decyclizing), EC 5.5.1.19
   beta-zeacarotene <=> 7,8-Dihydro-beta-carotene  (intracellular)
   Genes: ML5_5108

5. carotenoid beta-end group lyase (decyclizing), EC 5.5.1.19
   all-trans-beta-carotene <=> gamma-carotene  (intracellular)
   Genes: ML5_5108

6. R07541
   gamma-carotene <=> Chlorobactene  (intracellular)
   Genes: ML5_2707

7. carotenoid beta-end group lyase (decyclizing), EC 5.5.1.19
   lycopene <=> gamma-carotene  (intracellular)
   Genes: ML5_5108

8. carotenoid beta-end group lyase (decyclizing), EC 5.5.1.-, 5.5.1.19
   delta-carotene <=> alpha-carotene  (intracellular)
   Genes: ML5_5108

9. Geranylgeranyl-diphosphate:geranylgeranyl-diphosphate geranylgeranyltransferase, EC 2.5.1.32, 2.5.1.99
   2 Geranylgeranyl diphosphate <=> diphosphate(3-) + (1R,2R,3R)-prephytoene diphosphate  (intracellular)
   Genes: ML5_0229 or MetaCyc_GHVN_236_MONOMER

10. prephytoene diphosphate:geranylgeranyl-diphosphate geranylgeranyltransferase, EC 2.5.1.32
   diphosphate(3-) + 15-cis-phytoene <=> (1R,2R,3R)-prephytoene diphosphate  (intracellular)
   Genes: ML5_0229 or MetaCyc_GHVN_236_MONOMER

11. prephytoene diphosphate:geranylgeranyl-diphosphate geranylgeranyltransferase, EC 2.5.1.32, 2.5.1.99
   diphosphate(3-) + all-trans-phytoene <=> (1R,2R,3R)-prephytoene diphosphate  (intracellular)
   Genes: ML5_0229

12. 15-cis-phytoene:acceptor oxidoreductase, EC 1.3.99.-, 1.3.99.28, 1.3.99.29, 1.3.99.30, 1.3.99.31
   15-cis-phytoene + an oxidized electron acceptor <=> all-trans-phytofluene + AH2  (intracellular)
   Genes: MetaCyc_GHVN_234_MONOMER or MetaCyc_GHVN_3855_MONOMER